Organism: Rattus norvegicus (translated from human by orthology)

Regulation collected from pathway and interaction resources:
1. [this gene product] inhibits [this gene product] [PhosphoSite, SIGNOR, dbPTM, iPTMnet; PMID 18258429, 18490453]
2. Trpm7 (Transient receptor potential cation channel subfamily M member 7) activates [this gene product] [HPRD, PhosphoPoint, TRIP; PMID 14976260, 24385424]
3. A0A0G2JZE6 inhibits [this gene product] [SIGNOR, TRIP; PMID 18258429]
4. Phb2 (Prohibitin-2) inhibits [this gene product] [TRIP; PMID 19329436]

Target: A6I0K5
Identifier: A6I0K5